MapMan bin: Photosynthesis > photophosphorylation > cyclic electron flow > PGR5-PGRL1 complex
Species: Chenopodium quinoa
Database: MapMan bin assignment (MapMan store resource 546)
Identifier: 1.1.6.1
Parent bin: Photosynthesis > photophosphorylation > cyclic electron flow
Child terms with annotated genes: Photosynthesis > photophosphorylation > cyclic electron flow > PGR5-PGRL1 complex > component PGR5 (2); Photosynthesis > photophosphorylation > cyclic electron flow > PGR5-PGRL1 complex > component PGRL1 (2)

Photosynthesis > photophosphorylation > cyclic electron flow > PGR5-PGRL1 complex > component PGR5 (2):
aur62016177-ra, aur62035095-ra

Photosynthesis > photophosphorylation > cyclic electron flow > PGR5-PGRL1 complex > component PGRL1 (2):
aur62010559-ra aur62017330-ra
